Malonyl-CoA biosynthesis in Allosphingosinicella humi

Class: Lipid metabolism. Proteins placed by automatic annotation (unreviewed entries).

Sub-pathway: malonyl-CoA from acetyl-CoA
Step 1 of 1: biotin carboxylase (EC 6.3.4.14). Genes: accC (DF286_00240, A0A2U2IZL4)
  N(6)-biotinyl-L-lysyl-[protein] + hydrogencarbonate + ATP = N(6)-carboxybiotinyl-L-lysyl-[protein] + ADP + phosphate + H(+) [RHEA:13501]
Step 1 of 1: acetyl-CoA carboxytransferase (EC 2.1.3.15). Genes: accD (DF286_12360, A0A2U2J5F7), accA (DF286_12435, A0A2U2J5I0)
  N(6)-carboxybiotinyl-L-lysyl-[protein] + acetyl-CoA = N(6)-biotinyl-L-lysyl-[protein] + malonyl-CoA [RHEA:54728]
